Cholesterol biosynthesis in Sousa chinensis

Class: Steroid biosynthesis. Proteins placed by automatic annotation (unreviewed entries).

Member: diphosphomevalonate decarboxylase (EC 4.1.1.33). Genes: DBR06_SOUSAS30610038 (A0A484GX12)
  (R)-5-diphosphomevalonate + ATP = isopentenyl diphosphate + ADP + CO2 + phosphate [RHEA:23732]
